Glycogen biosynthesis in Aegotheles bennettii

Class: Glycan biosynthesis. Proteins placed by automatic annotation (unreviewed entries).

Member: glycogen(starch) synthase (EC 2.4.1.11). Genes: Gys2 (AEGBEN_R00926, A0A7K6U1I5)
  [(1->4)-alpha-D-glucosyl](n) + UDP-alpha-D-glucose = [(1->4)-alpha-D-glucosyl](n+1) + UDP + H(+) [RHEA:18549]
Member: UTP--glucose-1-phosphate uridylyltransferase (EC 2.7.7.9). Genes: Ugp2 (AEGBEN_R13391, A0A7K6UJU9)
  alpha-D-glucose 1-phosphate + UTP + H(+) = UDP-alpha-D-glucose + diphosphate [RHEA:19889]
